One subsystem of 1499973.35 (emmamglass/ProbioticsAndWomensHealth), a genome-scale metabolic model of Escherichia marmotae: 28 reactions and 32 genes.
The model file names no subsystems; reactions are grouped by the subsystem or pathway that their identifiers have in BiGG, VMH, KEGG or MetaCyc, so a group may be only a fragment of its pathway.
The model names genes by KEGG entries, such as ema:C1192_00610. These are probably homologs, not this organism's own genes.

1. rxn07473, EC 1.1.1.305
   UDPglucuronate + NAD -> UDP-L-Ara4O + NADH + CO2  (cytosol)
   Genes: ema:C1192_00610

2. rxn07474, EC 2.6.1.87, 2.6.1.92
   UDP-L-Ara4O + L-Glutamate <-> UDP-L-Ara4N + 2-Oxoglutarate  (cytosol)
   Genes: drs:DEHRE_13200 or ema:C1192_00620

3. rxn07475, EC 2.1.2.13
   10-Formyltetrahydrofolate + UDP-L-Ara4N <-> UDP-L-Ara4FN + H+ + Tetrahydrofolate  (cytosol)
   Genes: ema:C1192_00610

4. Udp-4-Deoxy-4-Formamido-L-Arabinose:Undecaprenyl-Phosphate 4-Deoxy-4-Formamido-L-Arabinosyltransferase, EC 2.4.2.-, 2.7.8.30
   H+ + Undecaprenylphosphate + UDP-L-Ara4FN <-> Undecaprenyl phosphate alpha-L-Ara4FN + UDP  (cytosol)
   Genes: pcib:F9282_08345 or lmb:C9I47_0692 or ema:C1192_00615

5. CDP-4-dehydro-3,6-dideoxy-D-glucose:NAD+ 3-oxydoreductase, EC 1.17.1.1
   CDP-4-dehydro-3,6-dideoxy-D-glucose + H2O + NAD <-> CDP-4-dehydro-6-deoxy-D-glucose + NADH + H+  (cytosol)
   Genes: ype:YPO3116

6. CDP-4-dehydro-3,6-dideoxy-D-glucose:NADP+ 3-oxydoreductase, EC 1.17.1.1
   H2O + NADP + CDP-4-dehydro-3,6-dideoxy-D-glucose <-> NADPH + H+ + CDP-4-dehydro-6-deoxy-D-glucose  (cytosol)
   Genes: ype:YPO3116

7. chitobiose N-acetylglucosaminohydrolase, EC 3.2.1.52
   Chitobiose + H2O <-> 2 N-Acetyl-beta-D-glucosamine  (cytosol)
   Genes: abra:BN85314460 or aaxa:NCTC10138_00181 or ema:C1192_06700

8. Atp:N-Acetyl-D-Glucosamine 6-Phosphotransferase, EC 2.7.1.59
   ATP + N-Acetyl-beta-D-glucosamine <-> ADP + H+ + N-Acetyl-D-glucosamine 6-phosphate  (cytosol)
   Genes: ema:C1192_06640

9. N-Acetyl-D-glucosamine-6-phosphate amidohydrolase, EC 3.5.1.25
   N-Acetyl-D-glucosamine 6-phosphate + H2O <-> D-Glucosamine phosphate + Acetate  (cytosol)
   Genes: aja:AJAP_40995 or ecg:E2348C_0559

10. D-Glucosamine-6-Phosphate Aminohydrolase (Ketol Isomerizing), EC 3.5.99.6
   H2O + D-Glucosamine phosphate <-> NH3 + 6-O-phosphonato-beta-D-fructofuranose  (cytosol)
   Genes: eco:b0678

11. Phosphoglucosamine Mutase, EC 5.4.2.10
   D-Glucosamine phosphate <-> D-Glucosamine1-phosphate  (cytosol)
   Genes: ema:C1192_13620

12. Glucosamine-1-Phosphate N-Acetyltransferase, EC 2.3.1.157
   D-Glucosamine1-phosphate + Acetyl-CoA -> CoA + H+ + N-Acetyl-D-glucosamine1-phosphate  (cytosol)
   Genes: cya:CYA_1151 or ecq:ECED1_4420 or doa:AXF15_02050

13. Udp-N-Acetylglucosamine Diphosphorylase, EC 2.7.7.23
   N-Acetyl-D-glucosamine1-phosphate + UTP <-> PPi + UDP-N-acetylglucosamine  (cytosol)
   Genes: cya:CYA_1151 or ecq:ECED1_4420 or doa:AXF15_02050

14. UDP-N-acetyl-D-glucosamine 2-epimerase, EC 5.1.3.14
   UDP-N-acetylglucosamine <-> UDP-N-acetyl-D-mannosamine  (cytosol)
   Genes: ema:C1192_16635 or lgz:NCTC10812_01042

15. UDP-N-acetyl-D-mannosamine:NAD+ 1-oxidoreductase, EC 1.1.1.-, 1.1.1.336
   H2O + 2 NAD + UDP-N-acetyl-D-mannosamine <-> UDP-N-acetyl-D-mannosaminouronate + 2 NADH + 3 H+  (cytosol)
   Genes: ema:C1192_16630

16. Phosphoenolpyruvate:Udp-N-Acetyl-D-Glucosamine 1-Carboxyvinyl-Transferase, EC 2.5.1.7
   UDP-N-acetylglucosamine + Phosphoenolpyruvate -> UDP-N-acetylglucosamine enolpyruvate + Phosphate  (cytosol)
   Genes: mpli:E1742_16830 or eal:EAKF1_ch2750

17. UDP-N-acetylmuramate:NADP+ oxidoreductase, EC 1.1.1.158, 1.3.1.98
   NADP + UDP-MurNAc <-> NADPH + H+ + UDP-N-acetylglucosamine enolpyruvate  (cytosol)
   Genes: ema:C1192_18120

18. UDP-N-acetylmuramate:NADP+ oxidoreductase, EC 1.1.1.158, 1.3.1.98
   UDP-MurNAc + NAD <-> NADH + H+ + UDP-N-acetylglucosamine enolpyruvate  (cytosol)
   Genes: ema:C1192_18120

19. Protein-N(pai)-phosphohistidine:sugar N(pai)-phosphotransferase, EC 2.7.1.69
   N-Acetyl-beta-D-glucosamine + Protein N-pros-phosphohistidine <-> N-Acetyl-D-glucosamine 6-phosphate + Protein histidine  (cytosol)
   Genes: ema:C1192_09320

20. N-Acetyl-D-glucosamine 6-phosphate 2-epimerase, EC 5.1.3.9
   N-Acetyl-D-glucosamine 6-phosphate <-> N-Acetylmannosamine 6-phosphate  (cytosol)
   Genes: ema:C1192_13865

21. ATP:N-acyl-D-mannosamine 6-phosphotransferase, EC 2.7.1.60
   ATP + N-Acetyl-D-mannosamine <-> N-Acetylmannosamine 6-phosphate + ADP + H+  (cytosol)
   Genes: ema:C1192_13860

22. Phosphoenolpyruvate:N-Acetyl-D-Mannosamine-6-Phosphate C-(1-Carboxyvinyl)Transferase (Phosphate-Hydrolysing, 2-Carboxy-2-Oxoethyl-Forming), EC 2.5.1.56, 2.5.1.57
   H2O + Phosphoenolpyruvate + N-Acetylmannosamine 6-phosphate -> N-Acetylneuraminate 9-phosphate + Phosphate  (cytosol)
   Genes: ecm:EcSMS35_3232

23. N-Acetylmuramate 6-Phosphate Hydro-Lyase (N-Acetyl-D-Glucosamine 6-Phosphate Forming), EC 4.2.1.126
   2-acetamido-3-O-[(1R)-1-carboxylatoethyl]-2-deoxy-6-O-phosphonato-beta-D-glucopyranose + H2O <-> D-Lactate + N-Acetyl-D-glucosamine 6-phosphate  (cytosol)
   Genes: ema:C1192_23285

24. Protein-N(pai)-phosphohistidine:sugar N(pai)-phosphotransferase, EC 2.7.1.69
   N-Acetylmuramate + Protein N-pros-phosphohistidine <-> 2-acetamido-3-O-[(1R)-1-carboxylatoethyl]-2-deoxy-6-O-phosphonato-beta-D-glucopyranose + Protein histidine  (cytosol)
   Genes: eco:b2417

25. Ctp:N-Glycoloylneuraminate Cytidylyltransferase, EC 2.7.7.43
   NeuNGc + CTP -> CMP-NeuNGc + PPi + H+  (cytosol)
   Genes: ecv:APECO1_3472

26. N-Acetylneuraminate pyruvate-lyase (N-acetyl-D-mannosamine-forming), EC 4.1.3.3
   5-acetamido-3,5-dideoxy-D-glycero-beta-D-galacto-non-2-ulopyranosonate <-> N-Acetyl-D-mannosamine + Pyruvate  (cytosol)
   Genes: ecm:EcSMS35_3520

27. phosphoenolpyruvate:N-acetyl-D-mannosamine C-(1-carboxyvinyl)transferase (phosphate-hydrolysing, 2-carboxy-2-oxoethyl-forming), EC 2.5.1.56
   H2O + Phosphoenolpyruvate + N-Acetyl-D-mannosamine -> Phosphate + 5-acetamido-3,5-dideoxy-D-glycero-beta-D-galacto-non-2-ulopyranosonate  (cytosol)
   Genes: ecm:EcSMS35_3232

28. CTP:N-acetylneuraminate cytidylyltransferase, EC 2.7.7.43
   5-acetamido-3,5-dideoxy-D-glycero-beta-D-galacto-non-2-ulopyranosonate + CTP -> CMP-N-acetylneuraminate + PPi + H+  (cytosol)
   Genes: ecv:APECO1_3472

Genes: drs:DEHRE_13200, ema:C1192_00620, ema:C1192_16635, lgz:NCTC10812_01042, ema:C1192_00610, ype:YPO3116, abra:BN85314460, aaxa:NCTC10138_00181, ema:C1192_06700, cya:CYA_1151, ecq:ECED1_4420, doa:AXF15_02050, ecm:EcSMS35_3520, aja:AJAP_40995, ecg:E2348C_0559, ema:C1192_06640, ema:C1192_09320, ema:C1192_16630, eco:b2417, ema:C1192_13860, pcib:F9282_08345, lmb:C9I47_0692, ema:C1192_00615, ema:C1192_13865, mpli:E1742_16830, eal:EAKF1_ch2750, eco:b0678, ecv:APECO1_3472, ecm:EcSMS35_3232, ema:C1192_23285, ema:C1192_13620, ema:C1192_18120

Subsystem: Amino sugar and nucleotide sugar metabolism